Pathway: Pyrimidine metabolism - Streptomyces endophytica
KEGG pathway seng00240
Organism: Streptomyces endophytica (Prokaryotes > Bacteria > Actinomycetota > Streptomyces)
Genes are placed on KEGG's reference pathway by orthology. The organism may not use every step.
Class: Metabolism > Nucleotide metabolism

Pyrimidine ribonucleotide biosynthesis, UMP => UDP/UTP,CDP/CTP (module M00052, complete in this genome)
1) UMP <=> UDP. ATP + UMP <=> ADP + UDP (R00158, EC 2.7.4.22). Catalysed by uridylate kinase: pyrH (OJ254_01155).
2) UDP <=> UTP. ATP + UDP <=> ADP + UTP (R00156, EC 2.7.4.6). Catalysed by nucleoside-diphosphate kinase: ndk (OJ254_15045).
3) UTP => CTP. ATP + UTP + Ammonia <=> ADP + Orthophosphate + CTP (R00571, EC 6.3.4.2). Catalysed by CTP synthase: OJ254_19250. Alternatively: ATP + UTP + L-Glutamine + H2O <=> ADP + Orthophosphate + CTP + L-Glutamate (R00573, EC 6.3.4.2). Catalysed by CTP synthase: OJ254_19250.
4) CTP <=> CDP. ATP + CDP <=> ADP + CTP (R00570, EC 2.7.4.6). Catalysed by nucleoside-diphosphate kinase: ndk.

Deoxyribonucleotide biosynthesis, ADP/GDP/CDP/UDP => dATP/dGTP/dCTP/dUTP (module M00053, complete in this genome)
1) ADP => dADP. dADP + Thioredoxin disulfide + H2O <=> Thioredoxin + ADP (R02017, EC 1.17.4.1). Catalysed by ribonucleoside-diphosphate reductase alpha chain: OJ254_00395; ribonucleoside-diphosphate reductase beta chain: OJ254_03345.
2) dADP => dATP. ATP + dADP <=> ADP + dATP (R01137, EC 2.7.4.6). Catalysed by nucleoside-diphosphate kinase: ndk.
3) New starting compound: GDP => dGDP. dGDP + Thioredoxin disulfide + H2O <=> GDP + Thioredoxin (R02019, EC 1.17.4.1). Catalysed by ribonucleoside-diphosphate reductase alpha chain: OJ254_00395; ribonucleoside-diphosphate reductase beta chain: OJ254_03345.
4) dGDP => dGTP. ATP + dGDP <=> ADP + dGTP (R01857, EC 2.7.4.6). Catalysed by nucleoside-diphosphate kinase: ndk.
5) New starting compound: CDP => dCDP. dCDP + Thioredoxin disulfide + H2O <=> Thioredoxin + CDP (R02024, EC 1.17.4.1). Catalysed by ribonucleoside-diphosphate reductase alpha chain: OJ254_00395; ribonucleoside-diphosphate reductase beta chain: OJ254_03345.
6) dCDP <=> dCTP. ATP + dCDP <=> ADP + dCTP (R02326, EC 2.7.4.6). Catalysed by nucleoside-diphosphate kinase: ndk.
7) New starting compound: UDP => dUDP. dUDP + Thioredoxin disulfide + H2O <=> Thioredoxin + UDP (R02018, EC 1.17.4.1). Catalysed by ribonucleoside-diphosphate reductase alpha chain: OJ254_00395; ribonucleoside-diphosphate reductase beta chain: OJ254_03345.
8) dUDP <=> dUTP. ATP + dUDP <=> ADP + dUTP (R02331, EC 2.7.4.6). Catalysed by nucleoside-diphosphate kinase: ndk.

De novo pyrimidine biosynthesis, glutamine (+ PRPP) => UMP (module M00051, partly present)
1) L-Glutamine => Carbamoyl phosphate. 2 ATP + L-Glutamine + HCO3- + H2O <=> 2 ADP + Orthophosphate + L-Glutamate + Carbamoyl phosphate (R00575, EC 6.3.5.5). Catalysed by carbamoyl-phosphate synthase large subunit: carB (OJ254_21080); carbamoyl-phosphate synthase small subunit: carA (OJ254_21075).
2) Carbamoyl phosphate => N-Carbamoyl-L-aspartate. Carbamoyl phosphate + L-Aspartate <=> Orthophosphate + N-Carbamoyl-L-aspartate (R01397, EC 2.1.3.2). Catalysed by aspartate carbamoyltransferase catalytic subunit: OJ254_21060.
3) N-Carbamoyl-L-aspartate <=> (S)-Dihydroorotate. (S)-Dihydroorotate + H2O <=> N-Carbamoyl-L-aspartate (R01993, EC 3.5.2.3). Catalysed by dihydroorotase: OJ254_21065.
4) (S)-Dihydroorotate <=> Orotate. (S)-Dihydroorotate + Quinone <=> Orotate + Hydroquinone (R01868, EC 1.3.5.2). Catalysed by dihydroorotate dehydrogenase: OJ254_21085.
5) Orotate + 5-Phospho-alpha-D-ribose 1-diphosphate <=> Orotidine 5'-phosphate. Orotidine 5'-phosphate + Diphosphate <=> Orotate + 5-Phospho-alpha-D-ribose 1-diphosphate (R01870, EC 2.4.2.10). Catalysed by orotate phosphoribosyltransferase: pyrE (OJ254_10090).
6) Orotidine 5'-phosphate => UMP. Orotidine 5'-phosphate <=> UMP + CO2 (R00965, EC 4.1.1.23). Catalysed by orotidine-5'-phosphate decarboxylase: pyrF (OJ254_21090).

Pyrimidine deoxyribonucleotide biosynthesis, UDP => dTTP (module M00938, partly present)
1) UDP => dUDP. Reaction R02018 (OJ254_00395, OJ254_03345), as in step 7 of module M00053.
2) dUDP <=> dUTP. Reaction R02331 (ndk), as in step 8 of module M00053.
3) dUTP => dUMP. dUTP + H2O <=> dUMP + Diphosphate (R02100, EC 3.6.1.23). Catalysed by dUTP diphosphatase: dut (OJ254_00075).
4) dUMP => dTMP. dUMP + 5,10-Methylenetetrahydrofolate <=> Dihydrofolate + dTMP (R02101, EC 2.1.1.45). Catalysed by thymidylate synthase: OJ254_28610. Alternatively: 5,10-Methylenetetrahydrofolate + dUMP + NADPH + H+ <=> Tetrahydrofolate + dTMP + NADP+ (R06613, EC 2.1.1.148). Catalysed by thymidylate synthase (FAD): thyX (OJ254_00700).
5) dTMP => dTDP. Reaction R02094. No gene is listed for this step.
6) dTDP <=> dTTP. ATP + dTDP <=> ADP + dTTP (R02093, EC 2.7.4.6). Catalysed by nucleoside-diphosphate kinase: ndk.

Pyrimidine degradation, uracil => beta-alanine, thymine => 3-aminoisobutanoate (module M00046, partly present)
1) Uracil <=> 5,6-Dihydrouracil. Reaction R00978 or R00977. No gene is listed for this step.
2) 5,6-Dihydrouracil <=> 3-Ureidopropionate. 5,6-Dihydrouracil + H2O <=> 3-Ureidopropionate (R02269, EC 3.5.2.2). Catalysed by dihydropyrimidinase: hydA (OJ254_28670).
3) 3-Ureidopropionate => beta-Alanine. 3-Ureidopropionate + H2O <=> beta-Alanine + CO2 + Ammonia (R00905, EC 3.5.1.6). Catalysed by beta-ureidopropionase: OJ254_28690; beta-ureidopropionase / N-carbamoyl-L-amino-acid hydrolase: OJ254_13025.
4) New starting compound: Thymine <=> (R)-5,6-Dihydrothymine. Reaction R01415 or R11026. No gene is listed for this step.
5) (R)-5,6-Dihydrothymine <=> (R)-3-Ureidoisobutyrate. (R)-5,6-Dihydrothymine + H2O <=> (R)-3-Ureidoisobutyrate (R03055, EC 3.5.2.2). Catalysed by dihydropyrimidinase: hydA.
6) (R)-3-Ureidoisobutyrate => (R)-3-Amino-2-methylpropanoate. (R)-3-Ureidoisobutyrate + H2O <=> (R)-3-Amino-2-methylpropanoate + CO2 + Ammonia (R04666, EC 3.5.1.6). Catalysed by beta-ureidopropionase: OJ254_28690; beta-ureidopropionase / N-carbamoyl-L-amino-acid hydrolase: OJ254_13025.

Further reactions
* 3-Oxopropanoate => 3-Hydroxypropanoate. 3-Hydroxypropanoate + NADP+ <=> 3-Oxopropanoate + NADPH + H+ (R09289, EC 1.1.1.-). Catalysed by 3-hydroxypropanoate dehydrogenase: OJ254_04085.
* Uracil => UMP. UMP + Diphosphate <=> Uracil + 5-Phospho-alpha-D-ribose 1-diphosphate (R00966, EC 2.4.2.9). Catalysed by uracil phosphoribosyltransferase: upp (OJ254_07980); pyrimidine operon attenuation protein / uracil phosphoribosyltransferase: pyrR (OJ254_21055).
* UMP => Uridine. UMP + H2O <=> Uridine + Orthophosphate (R00963, EC 3.1.3.5). Catalysed by 5'-nucleotidase: OJ254_06260; 5'-nucleotidase: OJ254_14055.
* Uridine => Uracil. Uridine + H2O <=> Uracil + D-Ribose (R01080, EC 3.2.2.3). Catalysed by inosine/uridine nucleosidase: OJ254_25815.
* dUMP => Deoxyuridine. dUMP + H2O <=> Deoxyuridine + Orthophosphate (R02102, EC 3.1.3.5). Catalysed by 5'-nucleotidase: OJ254_06260; 5'-nucleotidase: OJ254_14055.
* dTMP => Thymidine. dTMP + H2O <=> Thymidine + Orthophosphate (R01569, EC 3.1.3.5). Catalysed by 5'-nucleotidase: OJ254_06260; 5'-nucleotidase: OJ254_14055.
* dTTP => dTMP. dTTP + H2O <=> dTMP + Diphosphate (R11323, EC 3.6.1.-). Catalysed by nucleoside triphosphate pyrophosphatase: OJ254_04600.
* UTP => UMP. UTP + H2O <=> UMP + Diphosphate (R00662, EC 3.6.1.-). Catalysed by nucleoside triphosphate pyrophosphatase: OJ254_04600.
* CTP => CMP. CTP + H2O <=> CMP + Diphosphate (R00515, EC 3.6.1.-). Catalysed by nucleoside triphosphate pyrophosphatase: OJ254_04600.
* Cytosine => Uracil. Cytosine + H2O <=> Uracil + Ammonia (R00974, EC 3.5.4.1). Catalysed by cytosine/creatinine deaminase: OJ254_11115.
* CMP => Cytidine. CMP + H2O <=> Cytidine + Orthophosphate (R00511, EC 3.1.3.5). Catalysed by 5'-nucleotidase: OJ254_06260; 5'-nucleotidase: OJ254_14055.
* CMP <=> CDP. ATP + CMP <=> ADP + CDP (R00512, EC 2.7.4.25). Catalysed by CMP/dCMP kinase: cmk (OJ254_19315).
* dCMP => Deoxycytidine. dCMP + H2O <=> Deoxycytidine + Orthophosphate (R01664, EC 3.1.3.5). Catalysed by 5'-nucleotidase: OJ254_06260; 5'-nucleotidase: OJ254_14055.
* dCMP <=> dCDP. ATP + dCMP <=> ADP + dCDP (R01665, EC 2.7.4.25). Catalysed by CMP/dCMP kinase: cmk.
* 2'-Deoxy-5-hydroxymethylcytidine-5'-diphosphate => 2'-Deoxy-5-hydroxymethylcytidine-5'-triphosphate. 2'-Deoxy-5-hydroxymethylcytidine-5'-diphosphate + ATP <=> 2'-Deoxy-5-hydroxymethylcytidine-5'-triphosphate + ADP (R00139, EC 2.7.4.6). Catalysed by nucleoside-diphosphate kinase: ndk.
* Deoxycytidine => Deoxyuridine. Deoxycytidine + H2O <=> Deoxyuridine + Ammonia (R02485, EC 3.5.4.5). Catalysed by cytidine deaminase: OJ254_16490.
* dCTP => dUTP. dCTP + H2O <=> dUTP + Ammonia (R02325, EC 3.5.4.13). Catalysed by dCTP deaminase: dcd (OJ254_09920), OJ254_30235.
* Cytidine => Uridine. Cytidine + H2O <=> Uridine + Ammonia (R01878, EC 3.5.4.5). Catalysed by cytidine deaminase: OJ254_16490.
* 5-Methylcytosine => Thymine. 5-Methylcytosine + H2O <=> Thymine + Ammonia (R01411, EC 3.5.4.1). Catalysed by cytosine/creatinine deaminase: OJ254_11115.
* 2',3'-Cyclic UMP => 3'-UMP. 2',3'-Cyclic UMP + H2O <=> 3'-UMP (R03538, EC 3.1.4.16). Catalysed by 2',3'-cyclic-nucleotide 2'-phosphodiesterase / 3'-nucleotidase: OJ254_18085.
* 3'-UMP => Uridine. 3'-UMP + H2O <=> Uridine + Orthophosphate (R01877, EC 3.1.3.6). Catalysed by 2',3'-cyclic-nucleotide 2'-phosphodiesterase / 3'-nucleotidase: OJ254_18085.
* 2',3'-Cyclic CMP => 3'-CMP. 2',3'-Cyclic CMP + H2O <=> 3'-CMP (R03929, EC 3.1.4.16). Catalysed by 2',3'-cyclic-nucleotide 2'-phosphodiesterase / 3'-nucleotidase: OJ254_18085.
* 3'-CMP => Cytidine. 3'-CMP + H2O <=> Cytidine + Orthophosphate (R02370, EC 3.1.3.6). Catalysed by 2',3'-cyclic-nucleotide 2'-phosphodiesterase / 3'-nucleotidase: OJ254_18085.

Compounds on the reference map, across all species
UDP; DNA; RNA; CMP; CTP; L-Glutamine; UTP; Urea; beta-Alanine; UMP; Uracil; CDP; 5-Phospho-alpha-D-ribose 1-diphosphate; Carbamoyl phosphate; Thymine; Thymidine; 3-Oxopropanoate; dCMP; Orotate; Uridine; (S)-Dihydroorotate; dTDP; dTMP; dUMP; Cytosine; Malonate; 5,6-Dihydrouracil; N-Carbamoyl-L-aspartate; dCTP; dTTP; dUTP; Cytidine; Deoxyuridine; 2-Deoxy-D-ribose 1-phosphate; dCDP; Barbiturate; Deoxycytidine; 3',5'-Cyclic CMP; 3-Hydroxypropanoate; Orotidine 5'-phosphate; Pseudouridine 5'-phosphate; (R)-3-Amino-2-methylpropanoate; dUDP; 3'-UMP; Carbamate; Pseudouridine; Methylmalonate; 2',3'-Cyclic CMP; 2',3'-Cyclic UMP; 5-Methylcytosine; 3-Ureidopropionate; 5-Hydroxymethyldeoxycytidylate; 5-Methylbarbiturate; 3'-CMP; P1,P4-Bis(5'-uridyl) tetraphosphate; 2'-Deoxy-5-hydroxymethylcytidine-5'-diphosphate; 2'-Deoxy-5-hydroxymethylcytidine-5'-triphosphate; 3-Oxo-3-ureidopropanoate; (Z)-3-Ureidoacrylate peracid; (Z)-3-Peroxyaminoacrylate; Aminoacrylate; Ureidoacrylate; 3-Oxo-3-ureidoisobutyrate; (R)-5,6-Dihydrothymine; (R)-3-Ureidoisobutyrate; 3',5'-Cyclic UMP

Modules complete in this genome
* Pyrimidine ribonucleotide biosynthesis, UMP => UDP/UTP,CDP/CTP (M00052)
* Deoxyribonucleotide biosynthesis, ADP/GDP/CDP/UDP => dATP/dGTP/dCTP/dUTP (M00053)

Related pathways
* Pentose phosphate pathway; Arginine biosynthesis; Alanine, aspartate and glutamate metabolism; Valine, leucine and isoleucine degradation; beta-Alanine metabolism
